# Solute transport > carrier-mediated transport > DMT superfamily > NST-TPT group > nucleotide sugar transporter (CSTLP)

Organism: Cenchrus purpureus
Source: MapMan bin assignment (PLAZA 5.0)

Genes assigned to this bin (7):
- GWHGAORA002828
- GWHGAORA037791
- GWHGAORA030743
- GWHGAORA006526
- GWHGAORA037779
- GWHGAORA049282
- GWHGAORA023667

Identifier: 24.2.1.1.7
Parent bin: Solute transport > carrier-mediated transport > DMT superfamily > NST-TPT group
